# C5-Branched dibasic acid metabolism - Priestia koreensis
KEGG pathway pks00660
Organism: Priestia koreensis (Prokaryotes > Bacteria > Bacilli > Priestia)
Derived from the reference map by orthology, which does not show that the pathway is active here.
Class: Metabolism > Carbohydrate metabolism

## Isoleucine biosynthesis, pyruvate => 2-oxobutanoate (module M00535, partly present)
1. Pyruvate => (R)-2-Methylmalate. Reaction R07399. No gene is listed for this step.
2. (R)-2-Methylmalate <=> 2-Methylmaleate. (R)-2-Methylmalate <=> 2-Methylmaleate + H2O (R03896, EC 4.2.1.35). Catalysed by 3-isopropylmalate/(R)-2-methylmalate dehydratase large subunit: leuC (IE339_19955); 3-isopropylmalate/(R)-2-methylmalate dehydratase small subunit: leuD (IE339_19950).
3. 2-Methylmaleate <=> D-erythro-3-Methylmalate. 2-Methylmaleate + H2O <=> D-erythro-3-Methylmalate (R03898, EC 4.2.1.35). Catalysed by 3-isopropylmalate/(R)-2-methylmalate dehydratase large subunit: leuC; 3-isopropylmalate/(R)-2-methylmalate dehydratase small subunit: leuD.
4. D-erythro-3-Methylmalate <=> 2-Oxobutanoate. 2-Oxobutanoate + CO2 + NADH + H+ <=> D-erythro-3-Methylmalate + NAD+ (R00994, EC 1.1.1.85). Catalysed by 3-isopropylmalate dehydrogenase: leuB (IE339_19960).

## Further reactions
Pyruvate => (S)-2-Acetolactate. (S)-2-Acetolactate + CO2 <=> 2 Pyruvate (R00226, EC 2.2.1.6). Catalysed by acetolactate synthase I/II/III large subunit: alsS (IE339_13830), ilvB (IE339_19980); acetolactate synthase I/III small subunit: ilvN (IE339_19975).
(S)-2-Acetolactate => (R)-Acetoin. (S)-2-Acetolactate <=> (R)-Acetoin + CO2 (R02948, EC 4.1.1.5). Catalysed by acetolactate decarboxylase: budA (IE339_13835).
Itaconate <=> Itaconyl-CoA. ATP + Itaconate + CoA <=> ADP + Orthophosphate + Itaconyl-CoA (R02404, EC 6.2.1.5). Catalysed by succinyl-CoA synthetase alpha subunit: sucD (IE339_17260); succinyl-CoA synthetase beta subunit: sucC (IE339_17265).

## Compounds on the reference map, across all species
Pyruvate; Acetyl-CoA; L-Glutamate; 2-Oxoglutarate; Acetate; Glyoxylate; Propanoyl-CoA; 2-Oxobutanoate; cis-Aconitate; Itaconate; Itaconyl-CoA; 4-Methylene-L-glutamate; (R)-Acetoin; (3S)-Citramalyl-CoA; 4-Methylene-L-glutamine; Mesaconate; 2-Methylmaleate; trans-Aconitate; (R)-2-Methylmalate; (S)-2-Methylmalate; 2-Hydroxyglutarate; Propanoyl phosphate; L-threo-3-Methylaspartate; (S)-2-Acetolactate; L-erythro-3-Methylmalyl-CoA; 2-Methylfumaryl-CoA; L-threo-3-Methylmalate; Methyloxaloacetate; D-threo-3-Methylmalate; D-erythro-3-Methylmalate; Parapyruvate; 4-Hydroxy-4-methylglutamate; 4-Methylene-2-oxoglutarate; 4-Methyl-L-glutamate; 2-Hydroxyparaconate

## Related pathways
Glycolysis / Gluconeogenesis; Citrate cycle (TCA cycle); Alanine, aspartate and glutamate metabolism; Valine, leucine and isoleucine biosynthesis; Pyruvate metabolism; Propanoate metabolism; Nicotinate and nicotinamide metabolism
